A KEGG organism pathway
Organism: Megasphaera massiliensis (Prokaryotes > Bacteria > other Bacillota > Megasphaera)
The steps and any description are KEGG's general ones. This genome's genes are matched to them by orthology.

[Reaction sequence 1 (genes listed for only part of it)]
1) Tetrahydrofolate <=> 5,10-Methylenetetrahydrofolate. Reaction R00945. No gene is listed for this step.
2) 5,10-Methylenetetrahydrofolate <=> 5,10-Methenyltetrahydrofolate. 5,10-Methylenetetrahydrofolate + NADP+ <=> 5,10-Methenyltetrahydrofolate + NADPH (R01220, EC 1.5.1.5). Catalysed by methylenetetrahydrofolate dehydrogenase (NADP+) / methenyltetrahydrofolate cyclohydrolase: LCQ47_04760.
3) 5,10-Methenyltetrahydrofolate <=> 10-Formyltetrahydrofolate. 5,10-Methenyltetrahydrofolate + H2O <=> 10-Formyltetrahydrofolate + H+ (R01655, EC 3.5.4.9). Catalysed by methylenetetrahydrofolate dehydrogenase (NADP+) / methenyltetrahydrofolate cyclohydrolase: LCQ47_04760; methenyltetrahydrofolate cyclohydrolase: LCQ47_01790.
4) 10-Formyltetrahydrofolate <=> Tetrahydrofolate. Tetrahydrofolate + Formate + ATP <=> ADP + Orthophosphate + 10-Formyltetrahydrofolate (R00943, EC 6.3.4.3). Catalysed by formate--tetrahydrofolate ligase: LCQ47_01795.

[Reaction sequence 2 (genes listed for only part of it)]
1) L-Methionine => S-Adenosyl-L-methionine. Orthophosphate + Diphosphate + S-Adenosyl-L-methionine <=> ATP + L-Methionine + H2O (R00177, EC 2.5.1.6). Catalysed by S-adenosylmethionine synthetase: metK (LCQ47_02605).
2) S-Adenosyl-L-methionine => S-Adenosyl-L-homocysteine. S-Adenosyl-L-methionine + DNA cytosine <=> S-Adenosyl-L-homocysteine + 5-Methylcytosine in DNA (R04858, EC 2.1.1.37). Catalysed by DNA (cytosine-5)-methyltransferase 1: LCQ47_06700, dcm (LCQ47_11500), LCQ47_11535.
3) S-Adenosyl-L-homocysteine => L-Homocysteine. S-Adenosyl-L-homocysteine + H2O <=> Adenosine + L-Homocysteine (R00192, EC 3.13.2.1). Catalysed by adenosylhomocysteinase: LCQ47_01085.
4) L-Serine + L-Homocysteine => L-Cystathionine. Reaction R01290. No gene is listed for this step.

[Further reactions]
5-Methyltetrahydrofolate <=> Tetrahydrofolate. 5-Methyltetrahydrofolate + L-Homocysteine <=> Tetrahydrofolate + L-Methionine (R00946, EC 2.1.1.13). Catalysed by 5-methyltetrahydrofolate--homocysteine methyltransferase: LCQ47_01835.
5,10-Methylenetetrahydrofolate <=> Dihydrofolate. dUMP + 5,10-Methylenetetrahydrofolate <=> Dihydrofolate + dTMP (R02101, EC 2.1.1.45). Catalysed by thymidylate synthase: LCQ47_00145.
Dihydrofolate <=> Tetrahydrofolate. Tetrahydrofolate + NAD+ <=> Dihydrofolate + NADH + H+ (R00936, EC 1.5.1.3). Catalysed by dihydrofolate reductase: LCQ47_00150.
Dihydrofolate <=> Tetrahydrofolate. Tetrahydrofolate + NADP+ <=> Dihydrofolate + NADPH + H+ (R00939, EC 1.5.1.3). Catalysed by dihydrofolate reductase: LCQ47_00150.
5,10-Methylenetetrahydrofolate => 5-Methyltetrahydrofolate. 5-Methyltetrahydrofolate + NAD+ <=> 5,10-Methylenetetrahydrofolate + NADH + H+ (R07168, EC 1.5.1.54). Catalysed by methylenetetrahydrofolate reductase (NADH): metF (LCQ47_05755).
Folinic acid => 5,10-Methenyltetrahydrofolate. ATP + Folinic acid + H+ <=> ADP + Orthophosphate + 5,10-Methenyltetrahydrofolate (R02301, EC 6.3.3.2). Catalysed by 5-formyltetrahydrofolate cyclo-ligase: LCQ47_10830.
5,10-Methenyltetrahydrofolate => Tetrahydrofolate. 5'-Phosphoribosylglycinamide + 5,10-Methenyltetrahydrofolate + H2O <=> 5'-Phosphoribosyl-N-formylglycinamide + Tetrahydrofolate (R04326, EC 2.1.2.2). Catalysed by phosphoribosylglycinamide formyltransferase 1: purN (LCQ47_02440).
10-Formyltetrahydrofolate <=> Tetrahydrofolate. 10-Formyltetrahydrofolate + 5'-Phosphoribosylglycinamide <=> Tetrahydrofolate + 5'-Phosphoribosyl-N-formylglycinamide (R04325, EC 2.1.2.2). Catalysed by phosphoribosylglycinamide formyltransferase 1: purN.
10-Formyltetrahydrofolate <=> Tetrahydrofolate. 10-Formyltetrahydrofolate + 1-(5'-Phosphoribosyl)-5-amino-4-imidazolecarboxamide <=> Tetrahydrofolate + 1-(5'-Phosphoribosyl)-5-formamido-4-imidazolecarboxamide (R04560, EC 2.1.2.3). Catalysed by phosphoribosylaminoimidazolecarboxamide formyltransferase / IMP cyclohydrolase: LCQ47_03970.
Folate => Tetrahydrofolate. Tetrahydrofolate + 2 NAD+ <=> Folate + 2 NADH + 2 H+ (R00937, EC 1.5.1.3). Catalysed by dihydrofolate reductase: LCQ47_00150.
Folate => Tetrahydrofolate. Tetrahydrofolate + 2 NADP+ <=> Folate + 2 NADPH + 2 H+ (R00940, EC 1.5.1.3). Catalysed by dihydrofolate reductase: LCQ47_00150.
Folate <=> Dihydrofolate. Dihydrofolate + NAD+ <=> Folate + NADH + H+ (R02235, EC 1.5.1.3). Catalysed by dihydrofolate reductase: LCQ47_00150.
Folate <=> Dihydrofolate. Dihydrofolate + NADP+ <=> Folate + NADPH + H+ (R02236, EC 1.5.1.3). Catalysed by dihydrofolate reductase: LCQ47_00150.

Name of this pathway: One carbon pool by folate - Megasphaera massiliensis
KEGG pathway mmax00670
Class: Metabolism > Metabolism of cofactors and vitamins

[Modules complete in this genome]
Tetrahydrofolate biosynthesis, GTP => THF (M00126)
